Organism: Pisum sativum
Source: MapMan bin assignment (PLAZA 5.0)

Genes assigned to this bin (2):
- Psat5g065880
- Psat5g141760

MapMan bin: Solute transport > carrier-mediated transport > APC superfamily > NCS-2 family > purine transporter (AZG)
Identifier: 24.2.3.3.1
Parent bin: Solute transport > carrier-mediated transport > APC superfamily > NCS-2 family
